MapMan bin: Secondary metabolism > phenolics > flavonoid biosynthesis > polyketide/acetate pathway
Species: Physcomitrium patens
Database: MapMan bin assignment (MapMan store resource 542)
Identifier: 9.2.2.1
Parent bin: Secondary metabolism > phenolics > flavonoid biosynthesis
Child terms with annotated genes: Secondary metabolism > phenolics > flavonoid biosynthesis > polyketide/acetate pathway > enoyl-CoA hydratase (ECH) (1); Secondary metabolism > phenolics > flavonoid biosynthesis > polyketide/acetate pathway > 3-ketoacyl-CoA thiolase (KAT) (4); Secondary metabolism > phenolics > flavonoid biosynthesis > polyketide/acetate pathway > acetyl-CoA carboxylase (ACC) (2)

Secondary metabolism > phenolics > flavonoid biosynthesis > polyketide/acetate pathway > enoyl-CoA hydratase (ECH) (1):
pp3c22_10130v3.1

Secondary metabolism > phenolics > flavonoid biosynthesis > polyketide/acetate pathway > 3-ketoacyl-CoA thiolase (KAT) (4):
- pp3c10_19260v3.1
- pp3c3_31720v3.1
- pp3s30_770v3.1
- pp3s34_290v3.1

Secondary metabolism > phenolics > flavonoid biosynthesis > polyketide/acetate pathway > acetyl-CoA carboxylase (ACC) (2):
- pp3c4_17500v3.1
- pp3c13_14480v3.1
